Organism: Subdoligranulum variabile DSM 15176
Category: Metabolite Pathway / Metabolic
Propagated by homology from SMP0002115

Summary:
L-arabinose enters E. coli unphosphorylated via a low-affinity proton-driven transporter (AraE) or a high-affinity ATP-driven system (AraFGH). Following entry, it is converted to L-ribulose-5-phosphate by an isomerase and kinase. L-ribulose-5-phosphate is then converted by an epimerase to the pentose phosphate pathway intermediate, D-xylulose-5-phosphate. D-xylulose-5-phosphate then enters metabolism pathways to become precursor metabolites, reducing power and metabolic energy.

Reactions among these elements:
1.  L-ribulose 5-phosphate => Xylulose 5-phosphate; enzyme: L-ribulose-5-phosphate 4-epimerase

Compounds and other labels in the diagram:
Adenosine diphosphate; Adenosine triphosphate; Hydrogen Ion; L-Arabinose; L-Ribulose;  L-ribulose 5-phosphate; Phosphate; Xylulose 5-phosphate

Pathway: L-Arabinose Degradation I (SMP0334003, PW339736)